Organism: Parapedobacter indicus. Proteins placed by automatic annotation (unreviewed entries).

Member: glycine hydroxymethyltransferase (EC 2.1.2.1). Genes: glyA (SAMN05444682_10867, A0A1I3PJU1)
  (6R)-5,10-methylene-5,6,7,8-tetrahydrofolate + glycine + H2O = (6S)-5,6,7,8-tetrahydrofolate + L-serine [RHEA:15481]
Member: methylenetetrahydrofolate reductase (NADH) (EC 1.5.1.54); methylenetetrahydrofolate reductase [NAD(P)H] (EC 1.5.1.20). Genes: SAMN05444682_107227 (A0A1I3NJC1)
  (6S)-5-methyl-5,6,7,8-tetrahydrofolate + NAD(+) = (6R)-5,10-methylene-5,6,7,8-tetrahydrofolate + NADH + H(+) [RHEA:19821]
Member: methenyltetrahydrofolate cyclohydrolase (EC 3.5.4.9); methylenetetrahydrofolate dehydrogenase (NADP(+)) (EC 1.5.1.5). Genes: folD (SAMN05444682_101438, A0A1I3DFB9)
  (6R)-5,10-methenyltetrahydrofolate + H2O = (6R)-10-formyltetrahydrofolate + H(+) [RHEA:23700]
  (6R)-5,10-methylene-5,6,7,8-tetrahydrofolate + NADP(+) = (6R)-5,10-methenyltetrahydrofolate + NADPH [RHEA:22812]

Pathway: tetrahydrofolate interconversion (one-carbon metabolism) in Parapedobacter indicus.
